# Two-component system - Streptococcus troglodytae
KEGG pathway strg02020
Organism: Streptococcus troglodytae (Prokaryotes > Bacteria > Bacilli > Streptococcus)
Genes are placed on KEGG's reference pathway by orthology. The organism may not use every step.
Class: Environmental Information Processing > Signal transduction

## Interactions and regulation (reference wiring, genes placed by orthology)
Key: -> activation, -| inhibition, => induced expression, =| repressed expression, --- binding, -+- dissociation, ..> indirect effect, -/- lost interaction, ... state change.
Bacitracin/Ramoplanin A2/Vancomycin is linked to SRT_16310 [liaS] (relation type not given)
SRT_16310 [liaS] -> SRT_16300 [liaR] (phosphorylation)
SRT_16300 [liaR] => SRT_16310 [liaS]; SRT_16300 [liaR]
SRT_05700 [desK] -> SRT_05710 [desR] (phosphorylation)
SRT_05980 [vicK] -> covR (phosphorylation)
covR => gtfC/gtfB/gtfD
Bacitracin is linked to the complex of SRT_10240 [braE] + SRT_10250 [braD] (relation type not given)
ciaH -| ciaR
ciaR => SRT_09090 [ciaX]; ciaR; ciaH
SRT_14710 [nisK] -> SRT_14720 [nisR] (phosphorylation)
SRT_14720 [nisR] => SRT_14710 [nisK]; SRT_14720 [nisR]; SRT_00970 [nisF]/SRT_14760 [nisF]; mutE2; mutG
SRT_15420 [lytS] -> SRT_15430 [lytT] (phosphorylation)
SRT_15430 [lytT] => SRT_15440 [lrgA]; SRT_15450 [lrgB]
SRT_02650 [agrC] -> comE (phosphorylation)
SRT_10240 [braE] -> SRT_10220 [braS]
SRT_10220 [braS] -> SRT_10230 [braR] (phosphorylation)
SRT_10230 [braR] => SRT_10250 [braD]; SRT_10240 [braE]

## Genes
pstS (SRT_09010): phosphate ABC transporter substrate-binding protein [K02040]
SRT_20810: serine protease HtrA [K04771; EC 3.4.21.107]
SRT_05980: histidine kinase [K07652; EC 2.7.13.3]
covR (SRT_05970): response regulator CovR [K07668]
gtfC (SRT_10260): glucosyltransferase-SI [K00689; EC 2.4.1.5]
gtfB (SRT_10270): glucosyltransferase-I [K00689; EC 2.4.1.5]
gtfD (SRT_11870): glucosyltransferase-S [K00689; EC 2.4.1.5]
dnaA (SRT_00010): chromosome replication initiator DnaA [K02313]
SRT_10240: ABC transporter permease [K19084]
SRT_10250: peptide ABC transporter ATPase [K19083]
SRT_10220: histidine kinase [K19081; EC 2.7.13.3]
SRT_10230: response regulator [K19082]
dltA (SRT_04380): D-alanine-D-alanyl carrier protein ligase [K03367; EC 6.1.1.13]
dltB (SRT_04390): integral membrane protein [K03739]
dltC (SRT_04400): D-alanine--poly(phosphoribitol) ligase subunit2 [K14188; EC 6.1.1.13]
dltD (SRT_04410): extramembranal protein, DltD protein [K03740]
ciaH (SRT_09110): histidine kinase sensor [K14982; EC 2.7.13.3]
ciaR (SRT_09100): response regulator CiaR [K14983]
SRT_09090: uncharacterized protein [K15860]
SRT_00780: D-alanyl-D-alanine carboxypeptidase [K07260; EC 3.4.17.14]
SRT_15150: 40 kDa cell wall protein precursor [K07260; EC 3.4.17.14]
gcrR (SRT_02570): response regulator GcrR for glucan-binding protein C [K18941]
SRT_14710: histidine kinase SpaK [K20487; EC 2.7.13.3]
SRT_14720: response regulator SpaR [K20488]
SRT_00970: bacitracin ABC transporter, ATP-binding protein BcrA family protein [K20490]
SRT_14760: ABC transporter ATPase [K20490]
mutE2 (SRT_14750): protein MutE [K20491]
mutG (SRT_14740): MutG protein [K20492]
citC (SRT_10210): citrate lyase ligase [K01910; EC 6.2.1.22]
cilG (SRT_10130): citrate lyase subunit gamma [K01646]
cilB (SRT_10120): citrate lyase CilB, citryl-CoA lyase subunit beta [K01644; EC 4.1.3.34]
SRT_10110: citrate lyase subunit alpha [K01643; EC 2.8.3.10]
citX (SRT_10100): 2-(5''-triphosphoribosyl)-3'-dephosphocoenzyme-Asynthase [K05964; EC 2.7.7.61]
citG (SRT_10200): triphosphoribosyl-dephospho-CoA synthase [K05966; EC 2.4.2.52]
SRT_15420: histidine kinase LytS [K07704; EC 2.7.13.3]
SRT_15430: response regulator LytR [K07705]
SRT_15440: LrgA family protein [K05338]
SRT_15450: murein hydrolase regulator LrgB [K05339]
SRT_02650: histidine kinase of the competence regulon,ComD [K07706; EC 2.7.13.3]
comE (SRT_02640): response regulator of the competence regulon [K07707]
comX1 (SRT_01820): ComX1, transcriptional regulator of competence-specific genes [K12296]
SRT_00110: beta-lactamase [K01467; EC 3.5.2.6]
SRT_05700: histidine kinase [K07778; EC 2.7.13.3]
SRT_05710: response regulator [K07693]
SRT_16310: histidine kinase [K11617; EC 2.7.13.3]
SRT_16300: response regulator [K11618]
SRT_04770: nitrogen regulatory protein PII [K04751]
glnA (SRT_17400): glutamate--ammonia ligase [K01915; EC 6.3.1.2]
SRT_00700: protein tyrosine-phosphatase [K25307; EC 3.1.3.48]
epsC (SRT_06750): UDP-N-acetylglucosamine 2-epimerase [K01791; EC 5.1.3.14]
